Regulon: STZ targets
Species: Arabidopsis thaliana
Database: PlantRegMap
Transcription factor gene: AT1G27730
Family: C2H2
Product: salt tolerance zinc finger
Method: promoter scan with the factor's binding motif, no further support

Genes with the motif in their promoter (669):
5PTASE13, AAE11, AAE17, AAS, ABCC13, ABCG30, ABCG34, ABCG5, ACA4, ACYB-2, AGL101, AGL24, AGO6, AGP11, AGT2, AHA10, AHL18, AIRP2, AMK2, APL2, ARL, ARO2, ASG4, AT1G01225, AT1G01770,
AT1G02070, AT1G02870, AT1G03210, AT1G04720, AT1G05390, AT1G06690, AT1G08280, AT1G09390, AT1G09550, AT1G09620, AT1G11120, AT1G11330, AT1G11470, AT1G11592, AT1G11710, AT1G12300, AT1G12800, AT1G14460, AT1G15125, AT1G15250, AT1G15260, AT1G15480, AT1G15810, AT1G16100, AT1G16220,
AT1G16350, AT1G16700, AT1G18760, AT1G19086, AT1G19210, AT1G19290, AT1G21480, AT1G21590, AT1G23600, AT1G23880, AT1G23910, AT1G24110, AT1G24265, AT1G25230, AT1G26540, AT1G26550, AT1G26930, AT1G27580, AT1G27695, AT1G29310, AT1G30710, AT1G31410, AT1G31950, AT1G32290, AT1G32950,
AT1G34280, AT1G44224, AT1G44770, AT1G44780, AT1G44810, AT1G45207, AT1G47265, AT1G47350, AT1G48405, AT1G48598, AT1G49380, AT1G49500, AT1G49900, AT1G49952, AT1G50620, AT1G53260, AT1G55820, AT1G56165, AT1G56180, AT1G58170, AT1G58808, AT1G59171, AT1G60630, AT1G60995, AT1G61900,
AT1G62590, AT1G62600, AT1G62910, AT1G63130, AT1G63150, AT1G63390, AT1G63870, AT1G64190, AT1G64450, AT1G64610, AT1G64700, AT1G64880, AT1G66630, AT1G67860, AT1G68070, AT1G68500, AT1G68710, AT1G68950, AT1G69485, AT1G70100, AT1G70280, AT1G70960, AT1G71530, AT1G71680, AT1G72160,
AT1G72170, AT1G72190, AT1G72270, AT1G72810, AT1G72910, AT1G73570, AT1G73970, AT1G74820, AT1G74929, AT1G75760, AT1G77460, AT1G77550, AT1G77570, AT1G77855, AT1G78730, AT1G79420, AT1G80500, AT1G80530, AT2G01440, AT2G02880, AT2G03030, AT2G03300, AT2G03565, AT2G04380, AT2G05830,
AT2G07698, AT2G10020, AT2G10950, AT2G11010, AT2G13450, AT2G14520, AT2G17033, AT2G18193, AT2G20330, AT2G20921, AT2G20940, AT2G20950, AT2G23530, AT2G23834, AT2G24440, AT2G25250, AT2G25270, AT2G26267, AT2G28507, AT2G28870, AT2G30000, AT2G30680, AT2G32130, AT2G32240, AT2G32640,
AT2G32650, AT2G33000, AT2G33051, AT2G33840, AT2G34970, AT2G35120, AT2G35310, AT2G35658, AT2G36485, AT2G36970, AT2G38580, AT2G39020, AT2G39725, AT2G40590, AT2G40760, AT2G42980, AT2G43375, AT2G43386, AT2G44040, AT2G44700, AT2G45340, AT2G45360, AT2G45730, AT2G46230, AT2G46735,
AT2G47320, AT3G01513, AT3G01920, AT3G02650, AT3G03370, AT3G04850, AT3G04860, AT3G05130, AT3G06880, AT3G07470, AT3G07480, AT3G09190, AT3G09750, AT3G09800, AT3G10120, AT3G10195, AT3G10200, AT3G10439, AT3G10440, AT3G11210, AT3G11580, AT3G11960, AT3G12290, AT3G13600, AT3G14530,
AT3G14730, AT3G14860, AT3G15160, AT3G15220, AT3G16780, AT3G17850, AT3G18190, AT3G19002, AT3G20010, AT3G20710, AT3G20820, AT3G21380, AT3G24230, AT3G24480, AT3G25221, AT3G26115, AT3G27990, AT3G28430, AT3G28674, AT3G28770, AT3G30580, AT3G43340, AT3G43940, AT3G43950, AT3G44785,
AT3G44790, AT3G44800, AT3G45700, AT3G48298, AT3G49142, AT3G49320, AT3G49330, AT3G49645, AT3G50560, AT3G53840, AT3G55252, AT3G55254, AT3G55390, AT3G55760, AT3G56160, AT3G57730, AT3G57785, AT3G57965, AT3G58420, AT3G58760, AT3G58820, AT3G59740, AT3G61389, AT3G61660, AT3G61790,
AT3G62320, AT4G00238, AT4G00300, AT4G00651, AT4G01090, AT4G01570, AT4G03115, AT4G03120, AT4G05370, AT4G08176, AT4G10050, AT4G10112, AT4G12170, AT4G12640, AT4G12650, AT4G12950, AT4G13690, AT4G13990, AT4G14990, AT4G15930, AT4G16360, AT4G16720, AT4G16980, AT4G17760, AT4G18970,
AT4G19470, AT4G21895, AT4G21926, AT4G22265, AT4G22460, AT4G22580, AT4G22800, AT4G23620, AT4G23780, AT4G24590, AT4G24810, AT4G25550, AT4G25580, AT4G26660, AT4G26965, AT4G27510, AT4G28180, AT4G28370, AT4G31690, AT4G31810, AT4G34550, AT4G35850, AT4G36000, AT4G36010, AT4G37225,
AT4G37682, AT4G38090, AT4G38092, AT4G38290, AT4G38330, AT4G38760, AT4G38890, AT4G39470, AT5G01175, AT5G01390, AT5G01732, AT5G01790, AT5G01881, AT5G01910, AT5G02050, AT5G02060, AT5G02530, AT5G03060, AT5G04853, AT5G05050, AT5G05480, AT5G06050, AT5G06520, AT5G07040, AT5G07580,
AT5G08230, AT5G08670, AT5G08690, AT5G08720, AT5G09560, AT5G09780, AT5G09850, AT5G10070, AT5G10080, AT5G10570, AT5G11760, AT5G13181, AT5G13940, AT5G13950, AT5G14230, AT5G15200, AT5G16286, AT5G16810, AT5G17165, AT5G17523, AT5G17530, AT5G21378, AT5G24480, AT5G24990, AT5G25500,
AT5G26330, AT5G27650, AT5G28590, AT5G29210, AT5G35530, AT5G37540, AT5G37740, AT5G37950, AT5G38020, AT5G38570, AT5G39350, AT5G40910, AT5G41620, AT5G42530, AT5G43310, AT5G44540, AT5G45275, AT5G47150, AT5G47210, AT5G48710, AT5G50345, AT5G51030, AT5G52160, AT5G52280, AT5G54148,
AT5G55380, AT5G56700, AT5G57747, AT5G58640, AT5G59960, AT5G60142, AT5G60150, AT5G60650, AT5G61120, AT5G61940, AT5G62730, AT5G64600, AT5G64950, AT5G65600, AT5G65910, AT5G65925, AT5G66240, ATK1, ATKDSA2, ATMG00870, ATMG01200, ATMG01300, ATMRK1, ATNTT2, ATP-PRT1,
ATPMEPCRB, ATSAC1B, BASL, BBX16, BGLU19, BGLU32, BGLU41, BTI1, c-NAD-MDH2, CAN, Cand2, CASP5, CAT5, CBF1, CBL10, CDC48B, CDPK19, CESA1, ChiC, ChlAKR, CHX17, CIPK26, CKX2, CLE7, CLPP4,
CLPS5, CLT3, CLUB, CLV2, CLV3, CNGC11, CNGC12, COP1, COS1, CP12-2, CPZ, CSI1, CYCA1;2, CYP705A3, CYP71A16, CYP71B14, CYP724A1, CYP72A7, CYP79C2, CYP83A1, CYP86A7, CYP96A12, DEG7, DIC2, DJ1B,
DMC1, DOX1, DPE2, DRP4A, DRP4C, DWF4, EBP, EDA31, EDA9, EMB1674, EMB1793, EMB2083, EMB2729, EMB3011, EMB3123, EME1A, ENODL19, ERF11, ERF14, ERF4, ESR1, EXO70D2, EXPA4, FAR6, FBS4,
FEI1, FES1, FKBP12, FLA12, FLS3, FLS6, FSD1, GH9B7, GLN1;5, GPAT8, GPCR, GPX4, GPX8, GRH1, GRP17, GRP23, GSTF9, GYRB2, HDA05, HDA6, hemb2, HEN1, HEN4, HOG1, HPY2,
HR4, HSF1, HSF3, HTA12, HVA22B, IDA, IDH-VI, IDN2, IGMT1, INDH, IPMI2, IPT6, IRX15-L, IVD, JOSL, KCS20, KEA3, KUOX1, LHCB6, LIP1, LOS1, LPA19, LpxB, LRR XI-23, LSM1A,
LUP1, MAC3B, MBD7, MCT1, MEE69, MES5, MES7, MET1, MIR391, MIR395c, MIR405d, MIR864, MLP328, MPK10, MSH3, MSL3, MTO2, MYB29, MYB43, MYB82, MYB95, NAC053, NAP, NAPRT2, NBS1,
NEF1, NF-YA4, NF-YC2, NHL22, NHX6, NIA1, nMAT1, NPSN13, NRPE3B, NRT2.3, NSP4, OFP1, ORA47, ORC1B, OTP70, PAB8, PAPS3, PAS1, PDX1.2, PEX11D, PFA-DSP2, PFS2, PHOS32, PIP1;5, PME31,
PMEAMT, PPa1, PPOX, PPR2, PRF3, PTAC18, PTL, PUP11, RABA3, RAD51D, RBP31, RBR1, RCP1, RGL2, RHC2A, RLP27, RLP3, RLP47, RMF, ROP2, RPN12b, RTFL21, RTFL4, RTL2, RTL3,
SARK, scpl26, SDS, SFC, SHN3, SHT, SKdZeta, SKIP5, SLP3, SMC2, SMO1-2, SPL2, SPL9, SRF1, SRO3, SUB, SUVH4, SVR1, TAFII21, TCP1, TCX2, TET15, TIR, TLP5, TPR2,
TUB2, TUB3, UBC17, UCNL, UGT74B1, UNE17, UVI4-LIKE, VAT1, VIM2, WAK2, WRI1, WRKY13, XTH25, XYL4, YAO, YDA, YSL7, ZIM, ZIP7
